Regulon: LOC106319819 targets
Species: Brassica oleracea
Database: PlantRegMap

Genes with the motif in their promoter (1399):
LOC106292188, LOC106292263, LOC106292323, LOC106292379, LOC106292414, LOC106292513, LOC106292615, LOC106292645, LOC106292650, LOC106292708, LOC106292711, LOC106292737, LOC106292767, LOC106292785, LOC106292793, LOC106292804, LOC106292832, LOC106292845, LOC106292855, LOC106292866, LOC106292868, LOC106292929, LOC106292964, LOC106292973, LOC106293003,
LOC106293016, LOC106293047, LOC106293094, LOC106293126, LOC106293143, LOC106293146, LOC106293191, LOC106293227, LOC106293235, LOC106293298, LOC106293322, LOC106293330, LOC106293439, LOC106293454, LOC106293462, LOC106293495, LOC106293538, LOC106293550, LOC106293552, LOC106293555, LOC106293558, LOC106293559, LOC106293570, LOC106293571, LOC106293617,
LOC106293671, LOC106293721, LOC106293784, LOC106293801, LOC106293822, LOC106293830, LOC106293964, LOC106293996, LOC106294044, LOC106294050, LOC106294057, LOC106294090, LOC106294117, LOC106294133, LOC106294140, LOC106294148, LOC106294203, LOC106294214, LOC106294229, LOC106294234, LOC106294386, LOC106294490, LOC106294497, LOC106294542, LOC106294595,
LOC106294640, LOC106294661, LOC106294691, LOC106294694, LOC106294732, LOC106294740, LOC106294742, LOC106294768, LOC106294779, LOC106294832, LOC106294887, LOC106294952, LOC106294977, LOC106295015, LOC106295035, LOC106295037, LOC106295066, LOC106295092, LOC106295117, LOC106295118, LOC106295215, LOC106295294, LOC106295364, LOC106295376, LOC106295433,
LOC106295493, LOC106295552, LOC106295684, LOC106295692, LOC106295828, LOC106295889, LOC106295900, LOC106295990, LOC106296120, LOC106296145, LOC106296149, LOC106296178, LOC106296179, LOC106296237, LOC106296241, LOC106296258, LOC106296297, LOC106296299, LOC106296364, LOC106296407, LOC106296411, LOC106296508, LOC106296510, LOC106296512, LOC106296513,
LOC106296514, LOC106296587, LOC106296591, LOC106296628, LOC106296636, LOC106296639, LOC106296662, LOC106296694, LOC106296702, LOC106296706, LOC106296750, LOC106296808, LOC106296829, LOC106296855, LOC106296872, LOC106296873, LOC106296897, LOC106296918, LOC106296931, LOC106296943, LOC106296952, LOC106296961, LOC106296969, LOC106296978, LOC106296985,
LOC106297031, LOC106297080, LOC106297083, LOC106297180, LOC106297185, LOC106297208, LOC106297217, LOC106297371, LOC106297555, LOC106297625, LOC106297668, LOC106297739, LOC106297752, LOC106297805, LOC106297818, LOC106297905, LOC106298034, LOC106298040, LOC106298118, LOC106298201, LOC106298206, LOC106298222, LOC106298226, LOC106298235, LOC106298299,
LOC106298360, LOC106298370, LOC106298378, LOC106298392, LOC106298425, LOC106298480, LOC106298492, LOC106298546, LOC106298597, LOC106298639, LOC106298745, LOC106298768, LOC106298799, LOC106298847, LOC106298856, LOC106298859, LOC106298864, LOC106298921, LOC106298934, LOC106298992, LOC106299002, LOC106299015, LOC106299055, LOC106299106, LOC106299146,
LOC106299152, LOC106299194, LOC106299251, LOC106299253, LOC106299333, LOC106299345, LOC106299357, LOC106299363, LOC106299412, LOC106299524, LOC106299595, LOC106299682, LOC106299689, LOC106299702, LOC106299793, LOC106299924, LOC106299951, LOC106300147, LOC106300259, LOC106300291, LOC106300310, LOC106300402, LOC106300406, LOC106300432, LOC106300516,
LOC106300523, LOC106300716, LOC106300757, LOC106300831, LOC106300846, LOC106300851, LOC106300879, LOC106300943, LOC106300956, LOC106301028, LOC106301046, LOC106301049, LOC106301063, LOC106301096, LOC106301154, LOC106301231, LOC106301281, LOC106301326, LOC106301354, LOC106301372, LOC106301513, LOC106301530, LOC106301569, LOC106301613, LOC106301742,
LOC106301744, LOC106301807, LOC106301927, LOC106301985, LOC106302016, LOC106302027, LOC106302080, LOC106302110, LOC106302113, LOC106302194, LOC106302220, LOC106302223, LOC106302290, LOC106302292, LOC106302323, LOC106302412, LOC106302447, LOC106302455, LOC106302460, LOC106302712, LOC106302757, LOC106302790, LOC106302796, LOC106303016, LOC106303037,
LOC106303080, LOC106303082, LOC106303109, LOC106303112, LOC106303122, LOC106303253, LOC106303355, LOC106303398, LOC106303399, LOC106303429, LOC106303549, LOC106303619, LOC106303622, LOC106303636, LOC106303709, LOC106303733, LOC106303736, LOC106303770, LOC106303822, LOC106303850, LOC106303907, LOC106304080, LOC106304085, LOC106304137, LOC106304139,
LOC106304160, LOC106304190, LOC106304338, LOC106304345, LOC106304371, LOC106304563, LOC106304571, LOC106304591, LOC106304676, LOC106304697, LOC106304703, LOC106304714, LOC106304721, LOC106304734, LOC106304788, LOC106304815, LOC106304855, LOC106304868, LOC106304881, LOC106304900, LOC106304909, LOC106304915, LOC106304969, LOC106304970, LOC106305018,
LOC106305101, LOC106305194, LOC106305202, LOC106305211, LOC106305228, LOC106305296, LOC106305396, LOC106305427, LOC106305478, LOC106305620, LOC106305638, LOC106305698, LOC106305730, LOC106305804, LOC106305833, LOC106305843, LOC106305856, LOC106305860, LOC106305947, LOC106305958, LOC106305961, LOC106305975, LOC106305980, LOC106305992, LOC106306024,
LOC106306027, LOC106306046, LOC106306088, LOC106306120, LOC106306162, LOC106306198, LOC106306241, LOC106306257, LOC106306261, LOC106306262, LOC106306299, LOC106306300, LOC106306322, LOC106306359, LOC106306444, LOC106306455, LOC106306477, LOC106306508, LOC106306514, LOC106306532, LOC106306535, LOC106306563, LOC106306574, LOC106306595, LOC106306603,
LOC106306700, LOC106306732, LOC106306764, LOC106306806, LOC106306827, LOC106306873, LOC106306892, LOC106306914, LOC106306926, LOC106306931, LOC106306987, LOC106307016, LOC106307056, LOC106307081, LOC106307122, LOC106307138, LOC106307160, LOC106307165, LOC106307176, LOC106307189, LOC106307246, LOC106307279, LOC106307325, LOC106307382, LOC106307410,
LOC106307435, LOC106307521, LOC106307619, LOC106307679, LOC106307689, LOC106307707, LOC106307740, LOC106307811, LOC106307873, LOC106307884, LOC106307899, LOC106307948, LOC106307957, LOC106308015, LOC106308046, LOC106308049, LOC106308095, LOC106308151, LOC106308188, LOC106308232, LOC106308279, LOC106308289, LOC106308308, LOC106308315, LOC106308357,
LOC106308416, LOC106308418, LOC106308691, LOC106308714, LOC106308786, LOC106308815, LOC106308838, LOC106308858, LOC106308914, LOC106308986, LOC106308995, LOC106308996, LOC106309047, LOC106309082, LOC106309130, LOC106309139, LOC106309248, LOC106309249, LOC106309267, LOC106309353, LOC106309370, LOC106309375, LOC106309531, LOC106309563, LOC106309573,
LOC106309600, LOC106309615, LOC106309622, LOC106309635, LOC106309680, LOC106309757, LOC106309783, LOC106309811, LOC106309814, LOC106309834, LOC106309835, LOC106309845, LOC106309846, LOC106309856, LOC106309865, LOC106309866, LOC106309880, LOC106309894, LOC106309895, LOC106309900, LOC106309903, LOC106309915, LOC106309924, LOC106309962, LOC106309988,
LOC106310035, LOC106310040, LOC106310048, LOC106310089, LOC106310090, LOC106310139, LOC106310169, LOC106310233, LOC106310268, LOC106310316, LOC106310473, LOC106310501, LOC106310521, LOC106310581, LOC106310615, LOC106310616, LOC106310721, LOC106310856, LOC106310908, LOC106310913, LOC106310949, LOC106310998, LOC106311001, LOC106311005, LOC106311051,
LOC106311144, LOC106311146, LOC106311234, LOC106311238, LOC106311247, LOC106311275, LOC106311288, LOC106311382, LOC106311440, LOC106311486, LOC106311499, LOC106311515, LOC106311523, LOC106311597, LOC106311704, LOC106311764, LOC106311797, LOC106311814, LOC106311886, LOC106311912, LOC106312010, LOC106312011, LOC106312053, LOC106312055, LOC106312169,
LOC106312173, LOC106312186, LOC106312207, LOC106312217, LOC106312249, LOC106312252, LOC106312262, LOC106312263, LOC106312290, LOC106312300, LOC106312301, LOC106312349, LOC106312367, LOC106312412, LOC106312426, LOC106312539, LOC106312553, LOC106312590, LOC106312607, LOC106312612, LOC106312628, LOC106312635, LOC106312637, LOC106312651, LOC106312669,
LOC106312716, LOC106312743, LOC106312757, LOC106312758, LOC106312811, LOC106312841, LOC106312922, LOC106312943, LOC106312998, LOC106312999, LOC106313011, LOC106313060, LOC106313140, LOC106313162, LOC106313164, LOC106313220, LOC106313294, LOC106313303, LOC106313330, LOC106313350, LOC106313390, LOC106313406, LOC106313418, LOC106313578, LOC106313626,
LOC106313725, LOC106313757, LOC106313788, LOC106313800, LOC106313835, LOC106313844, LOC106313853, LOC106313879, LOC106313906, LOC106313937, LOC106313946, LOC106313951, LOC106314010, LOC106314066, LOC106314083, LOC106314136, LOC106314208, LOC106314213, LOC106314257, LOC106314281, LOC106314431, LOC106314484, LOC106314495, LOC106314556, LOC106314636,
LOC106314697, LOC106314699, LOC106314834, LOC106314848, LOC106314854, LOC106314952, LOC106314959, LOC106314993, LOC106315033, LOC106315043, LOC106315075, LOC106315089, LOC106315091, LOC106315098, LOC106315123, LOC106315199, LOC106315200, LOC106315214, LOC106315344, LOC106315349, LOC106315354, LOC106315422, LOC106315429, LOC106315438, LOC106315442,
LOC106315451, LOC106315464, LOC106315469, LOC106315499, LOC106315529, LOC106315533, LOC106315599, LOC106315608, LOC106315652, LOC106315654, LOC106315663, LOC106315670, LOC106315683, LOC106315711, LOC106315764, LOC106315777, LOC106315798, LOC106315848, LOC106315855, LOC106315922, LOC106315935, LOC106315937, LOC106316009, LOC106316027, LOC106316046,
LOC106316121, LOC106316135, LOC106316144, LOC106316163, LOC106316284, LOC106316351, LOC106316355, LOC106316387, LOC106316463, LOC106316478, LOC106316484, LOC106316488, LOC106316498, LOC106316639, LOC106316657, LOC106316686, LOC106316702, LOC106316718, LOC106316763, LOC106316790, LOC106316802, LOC106316808, LOC106316810, LOC106316880, LOC106316984,
LOC106317039, LOC106317072, LOC106317130, LOC106317151, LOC106317164, LOC106317189, LOC106317201, LOC106317211, LOC106317212, LOC106317229, LOC106317245, LOC106317259, LOC106317359, LOC106317375, LOC106317388, LOC106317408, LOC106317517, LOC106317623, LOC106317673, LOC106317701, LOC106317730, LOC106317743, LOC106317774, LOC106317776, LOC106317782,
LOC106317859, LOC106317928, LOC106317941, LOC106317944, LOC106318013, LOC106318016, LOC106318109, LOC106318159, LOC106318276, LOC106318280, LOC106318337, LOC106318390, LOC106318433, LOC106318435, LOC106318530, LOC106318564, LOC106318568, LOC106318573, LOC106318596, LOC106318788, LOC106318799, LOC106318851, LOC106318873, LOC106318928, LOC106318946,
LOC106318963, LOC106319014, LOC106319019, LOC106319023, LOC106319051, LOC106319067, LOC106319090, LOC106319223, LOC106319231, LOC106319252, LOC106319277, LOC106319292, LOC106319298, LOC106319331, LOC106319332, LOC106319346, LOC106319386, LOC106319395, LOC106319402, LOC106319444, LOC106319471, LOC106319487, LOC106319488, LOC106319513, LOC106319558,
LOC106319605, LOC106319650, LOC106319684, LOC106319737, LOC106319757, LOC106319770, LOC106319784, LOC106319861, LOC106319897, LOC106319944, LOC106319970, LOC106320034, LOC106320068, LOC106320082, LOC106320125, LOC106320127, LOC106320154, LOC106320160, LOC106320208, LOC106320229, LOC106320245, LOC106320303, LOC106320316, LOC106320393, LOC106320458,
LOC106320519, LOC106320563, LOC106320620, LOC106320659, LOC106320672, LOC106320746, LOC106320871, LOC106320893, LOC106320896, LOC106320971, LOC106320972, LOC106321005, LOC106321079, LOC106321110, LOC106321135, LOC106321224, LOC106321247, LOC106321295, LOC106321375, LOC106321477, LOC106321592, LOC106321678, LOC106321745, LOC106321836, LOC106322055,
LOC106322162, LOC106322230, LOC106322234, LOC106322406, LOC106322434, LOC106322445, LOC106322521, LOC106322542, LOC106322565, LOC106322570, LOC106322618, LOC106322660, LOC106322682, LOC106322767, LOC106322780, LOC106322787, LOC106322796, LOC106322831, LOC106322863, LOC106322998, LOC106323005, LOC106323052, LOC106323068, LOC106323073, LOC106323080,
LOC106323122, LOC106323136, LOC106323228, LOC106323229, LOC106323290, LOC106323360, LOC106323403, LOC106323431, LOC106323466, LOC106323467, LOC106323529, LOC106323534, LOC106323826, LOC106323833, LOC106323921, LOC106323993, LOC106324000, LOC106324089, LOC106324153, LOC106324176, LOC106324216, LOC106324247, LOC106324251, LOC106324253, LOC106324451,
LOC106324465, LOC106324500, LOC106324535, LOC106324588, LOC106324612, LOC106324616, LOC106324617, LOC106324684, LOC106324733, LOC106324748, LOC106324766, LOC106324781, LOC106324819, LOC106324830, LOC106324831, LOC106324839, LOC106324869, LOC106324942, LOC106324953, LOC106324959, LOC106324961, LOC106325006, LOC106325009, LOC106325010, LOC106325015,
LOC106325056, LOC106325066, LOC106325068, LOC106325094, LOC106325120, LOC106325153, LOC106325154, LOC106325211, LOC106325233, LOC106325254, LOC106325258, LOC106325270, LOC106325367, LOC106325383, LOC106325391, LOC106325405, LOC106325408, LOC106325409, LOC106325438, LOC106325483, LOC106325542, LOC106325552, LOC106325573, LOC106325624, LOC106325627,
LOC106325643, LOC106325665, LOC106325708, LOC106325715, LOC106325735, LOC106325740, LOC106325760, LOC106325771, LOC106325817, LOC106325849, LOC106325852, LOC106325872, LOC106325880, LOC106326008, LOC106326030, LOC106326092, LOC106326152, LOC106326174, LOC106326269, LOC106326287, LOC106326324, LOC106326373, LOC106326378, LOC106326410, LOC106326556,
LOC106326873, LOC106326927, LOC106326942, LOC106326970, LOC106327132, LOC106327135, LOC106327136, LOC106327225, LOC106327238, LOC106327283, LOC106327294, LOC106327339, LOC106327450, LOC106327562, LOC106327577, LOC106327579, LOC106327598, LOC106327602, LOC106327634, LOC106327680, LOC106327687, LOC106327705, LOC106327731, LOC106327786, LOC106327806,
LOC106327822, LOC106327876, LOC106327902, LOC106327910, LOC106327927, LOC106327948, LOC106327977, LOC106327988, LOC106327996, LOC106328001, LOC106328003, LOC106328006, LOC106328067, LOC106328074, LOC106328075, LOC106328126, LOC106328171, LOC106328176, LOC106328257, LOC106328289, LOC106328323, LOC106328336, LOC106328375, LOC106328391, LOC106328422,
LOC106328459, LOC106328473, LOC106328476, LOC106328520, LOC106328573, LOC106328576, LOC106328671, LOC106328711, LOC106328732, LOC106328758, LOC106328780, LOC106328808, LOC106328877, LOC106328926, LOC106328927, LOC106328981, LOC106329032, LOC106329057, LOC106329063, LOC106329127, LOC106329135, LOC106329159, LOC106329233, LOC106329302, LOC106329323,
LOC106329333, LOC106329341, LOC106329377, LOC106329400, LOC106329439, LOC106329447, LOC106329448, LOC106329452, LOC106329553, LOC106329574, LOC106329687, LOC106329693, LOC106329814, LOC106329870, LOC106329875, LOC106329928, LOC106330107, LOC106330133, LOC106330146, LOC106330274, LOC106330280, LOC106330318, LOC106330329, LOC106330750, LOC106330885,
LOC106330900, LOC106330925, LOC106330943, LOC106331086, LOC106331119, LOC106331134, LOC106331153, LOC106331370, LOC106331413, LOC106331427, LOC106331433, LOC106331461, LOC106331484, LOC106331487, LOC106331510, LOC106331620, LOC106331699, LOC106331724, LOC106331740, LOC106331813, LOC106331865, LOC106331912, LOC106331944, LOC106331976, LOC106332056,
LOC106332117, LOC106332185, LOC106332208, LOC106332267, LOC106332360, LOC106332362, LOC106332374, LOC106332469, LOC106332562, LOC106332564, LOC106332616, LOC106332618, LOC106332626, LOC106332627, LOC106332631, LOC106332640, LOC106332664, LOC106332669, LOC106332712, LOC106332771, LOC106332773, LOC106332882, LOC106332916, LOC106332925, LOC106332947,
LOC106332949, LOC106332954, LOC106333099, LOC106333141, LOC106333206, LOC106333261, LOC106333294, LOC106333311, LOC106333432, LOC106333472, LOC106333493, LOC106333494, LOC106333496, LOC106333583, LOC106333607, LOC106333700, LOC106333702, LOC106333713, LOC106333795, LOC106333905, LOC106333917, LOC106333925, LOC106333944, LOC106333966, LOC106334021,
LOC106334080, LOC106334106, LOC106334145, LOC106334241, LOC106334320, LOC106334384, LOC106334393, LOC106334619, LOC106334639, LOC106334651, LOC106334665, LOC106334699, LOC106334801, LOC106334804, LOC106334929, LOC106334964, LOC106334987, LOC106335021, LOC106335025, LOC106335092, LOC106335116, LOC106335251, LOC106335262, LOC106335273, LOC106335301,
LOC106335304, LOC106335308, LOC106335397, LOC106335503, LOC106335540, LOC106335565, LOC106335591, LOC106335663, LOC106335668, LOC106335718, LOC106335806, LOC106335834, LOC106335857, LOC106335880, LOC106335886, LOC106335891, LOC106335907, LOC106335912, LOC106335928, LOC106335952, LOC106335962, LOC106335987, LOC106336004, LOC106336028, LOC106336031,
LOC106336042, LOC106336053, LOC106336103, LOC106336118, LOC106336157, LOC106336265, LOC106336266, LOC106336281, LOC106336302, LOC106336314, LOC106336329, LOC106336418, LOC106336452, LOC106336495, LOC106336541, LOC106336551, LOC106336555, LOC106336605, LOC106336755, LOC106336790, LOC106336838, LOC106336849, LOC106336856, LOC106336943, LOC106337010,
LOC106337028, LOC106337039, LOC106337040, LOC106337051, LOC106337149, LOC106337167, LOC106337174, LOC106337227, LOC106337251, LOC106337286, LOC106337420, LOC106337431, LOC106337433, LOC106337464, LOC106337473, LOC106337504, LOC106337530, LOC106337547, LOC106337654, LOC106337796, LOC106337806, LOC106337816, LOC106337835, LOC106337906, LOC106337924,
LOC106337958, LOC106338033, LOC106338180, LOC106338181, LOC106338184, LOC106338257, LOC106338296, LOC106338313, LOC106338465, LOC106338490, LOC106338502, LOC106338508, LOC106338515, LOC106338680, LOC106338706, LOC106338718, LOC106338741, LOC106338832, LOC106338843, LOC106338887, LOC106338923, LOC106339013, LOC106339024, LOC106339114, LOC106339198,
LOC106339238, LOC106339307, LOC106339312, LOC106339316, LOC106339398, LOC106339488, LOC106339562, LOC106339570, LOC106339586, LOC106339613, LOC106339680, LOC106339687, LOC106339735, LOC106339736, LOC106339816, LOC106339840, LOC106339851, LOC106339855, LOC106339858, LOC106339870, LOC106339996, LOC106340062, LOC106340068, LOC106340072, LOC106340091,
LOC106340118, LOC106340183, LOC106340187, LOC106340215, LOC106340271, LOC106340332, LOC106340348, LOC106340353, LOC106340368, LOC106340385, LOC106340493, LOC106340505, LOC106340568, LOC106340629, LOC106340650, LOC106340651, LOC106340814, LOC106340815, LOC106340839, LOC106340935, LOC106340947, LOC106340956, LOC106340985, LOC106340996, LOC106341014,
LOC106341039, LOC106341048, LOC106341096, LOC106341098, LOC106341220, LOC106341226, LOC106341263, LOC106341292, LOC106341303, LOC106341319, LOC106341327, LOC106341329, LOC106341380, LOC106341395, LOC106341517, LOC106341518, LOC106341555, LOC106341667, LOC106341710, LOC106341761, LOC106341785, LOC106341844, LOC106341871, LOC106341896, LOC106341899,
LOC106341928, LOC106341929, LOC106341944, LOC106341947, LOC106341950, LOC106341982, LOC106341994, LOC106341999, LOC106342010, LOC106342011, LOC106342069, LOC106342072, LOC106342158, LOC106342180, LOC106342199, LOC106342207, LOC106342229, LOC106342297, LOC106342309, LOC106342322, LOC106342365, LOC106342369, LOC106342426, LOC106342438, LOC106342456,
LOC106342477, LOC106342605, LOC106342651, LOC106342732, LOC106342782, LOC106342807, LOC106342808, LOC106342814, LOC106342815, LOC106342826, LOC106342829, LOC106342830, LOC106342831, LOC106342836, LOC106342857, LOC106342912, LOC106342935, LOC106342958, LOC106342963, LOC106343058, LOC106343067, LOC106343096, LOC106343186, LOC106343188, LOC106343190,
LOC106343282, LOC106343356, LOC106343400, LOC106343401, LOC106343424, LOC106343461, LOC106343488, LOC106343567, LOC106343580, LOC106343583, LOC106343603, LOC106343628, LOC106343698, LOC106343778, LOC106343805, LOC106343809, LOC106343813, LOC106343830, LOC106343867, LOC106343918, LOC106344009, LOC106344099, LOC106344139, LOC106344149, LOC106344152,
LOC106344176, LOC106344216, LOC106344234, LOC106344328, LOC106344413, LOC106344553, LOC106344592, LOC106344780, LOC106344824, LOC106344827, LOC106344904, LOC106344944, LOC106344966, LOC106345027, LOC106345059, LOC106345071, TRNAD-GUC, TRNAF-GAA, TRNAL-AAG, TRNAL-CAA, TRNAN-GUU, TRNAQ-CUG, TRNAS-AGA, TRNAS-GCU
